Phospholipid metabolism in Pedobacter suwonensis

Class: Lipid metabolism. Proteins placed by automatic annotation (unreviewed entries).

Member: acyl phosphate:glycerol-3-phosphate acyltransferase (EC 2.3.1.275). Genes: plsY (SAMN04488511_112115, A0A1I0TPH4)
  an acyl phosphate + sn-glycerol 3-phosphate = a 1-acyl-sn-glycero-3-phosphate + phosphate [RHEA:34075]
Member: phosphate acyltransferase (EC 2.3.1.274). Genes: plsX (SAMN04488511_116111, A0A1I0TYP0)
  a fatty acyl-[ACP] + phosphate = an acyl phosphate + holo-[ACP] [RHEA:42292]
